Purine biosynthesis in Halalkaliarchaeum desulfuricum AArc-Sl

Genome GCF_002952775.1 (Euryarchaeota); 16 of 20 orthologous groups present.

- PurF, Glutamine phosphoribosylpyrophosphate amidotransferase (COG0034; EC 2.4.2.14): AArcSl_RS13680 (WP_119820412.1, 502 aa)
  5-phospho-beta-D-ribosylamine + L-glutamate + diphosphate = 5-phospho-alpha-D-ribose 1-diphosphate + L-glutamine + H2O
- PurD, Phosphoribosylamine-glycine ligase (COG0151; EC 6.3.4.13): AArcSl_RS05455 (WP_119816124.1, 427 aa), AArcSl_RS14105 (WP_119820647.1, 441 aa)
  5-phospho-beta-D-ribosylamine + glycine + ATP = N(1)-(5-phospho-beta-D-ribosyl)glycinamide + ADP + phosphate + H(+)
- PurL1, Phosphoribosylformylglycinamidine (FGAM) synthase, synthetase domain (COG0046; EC 6.3.5.3): AArcSl_RS01865 (WP_119814190.1, 745 aa)
  N(2)-formyl-N(1)-(5-phospho-beta-D-ribosyl)glycinamide + L-glutamine + ATP + H2O = 2-formamido-N(1)-(5-O-phospho-beta-D-ribosyl)acetamidine + L-glutamate + ADP + phosphate + H(+)
- PurL2, Phosphoribosylformylglycinamidine (FGAM) synthase, glutamine amidotransferase domain (COG0047; EC 6.3.5.3): AArcSl_RS15180 (WP_119821094.1, 229 aa)
  N(2)-formyl-N(1)-(5-phospho-beta-D-ribosyl)glycinamide + L-glutamine + ATP + H2O = 2-formamido-N(1)-(5-O-phospho-beta-D-ribosyl)acetamidine + L-glutamate + ADP + phosphate + H(+)
- PurS, Phosphoribosylformylglycinamidine (FGAM) synthase, PurS subunit (COG1828; EC 6.3.5.3): AArcSl_RS15175 (WP_119821091.1, 83 aa)
  N(2)-formyl-N(1)-(5-phospho-beta-D-ribosyl)glycinamide + L-glutamine + ATP + H2O = 2-formamido-N(1)-(5-O-phospho-beta-D-ribosyl)acetamidine + L-glutamate + ADP + phosphate + H(+)
- PurM, Phosphoribosylaminoimidazole (AIR) synthetase (COG0150; EC 6.3.3.1): AArcSl_RS13150 (WP_119820127.1, 341 aa)
  2-formamido-N(1)-(5-O-phospho-beta-D-ribosyl)acetamidine + ATP = 5-amino-1-(5-phospho-beta-D-ribosyl)imidazole + ADP + phosphate + H(+)
- PurK, Phosphoribosylaminoimidazole carboxylase (NCAIR synthetase) (COG0026; EC 6.3.4.18): AArcSl_RS02385 (WP_119814487.1, 405 aa)
  5-amino-1-(5-phospho-beta-D-ribosyl)imidazole + hydrogencarbonate + ATP = 5-carboxyamino-1-(5-phospho-D-ribosyl)imidazole + ADP + phosphate + 2 H(+)
- PurE, Phosphoribosylcarboxyaminoimidazole (NCAIR) mutase (COG0041; EC 5.4.99.18): AArcSl_RS02380 (WP_119814484.1, 209 aa)
  5-carboxyamino-1-(5-phospho-D-ribosyl)imidazole + H(+) = 5-amino-1-(5-phospho-D-ribosyl)imidazole-4-carboxylate
- PurC, Phosphoribosylaminoimidazole-succinocarboxamide (SAICAR) synthase (COG0152; EC 6.3.2.6): AArcSl_RS01070 (WP_119813884.1, 355 aa)
  5-amino-1-(5-phospho-D-ribosyl)imidazole-4-carboxylate + L-aspartate + ATP = (2S)-2-[5-amino-1-(5-phospho-beta-D-ribosyl)imidazole-4-carboxamido]succinate + ADP + phosphate + 2 H(+)
- PurB, Adenylosuccinate lyase (COG0015; EC 4.3.2.2): AArcSl_RS10855 (WP_119818932.1, 484 aa)
  (1) N(6)-(1,2-dicarboxyethyl)-AMP = fumarate + AMP. (2) (2S)-2-[5-amino-1-(5-phospho-beta-D-ribosyl)imidazole-4-carboxamido]succinate = 5-amino-1-(5-phospho-beta-D-ribosyl)imidazole-4-carboxamide + fumarate
- PurH, Phosphoribosylaminoimidazolecarboxamide formyltransferase (AICAR transformylase) (COG0138; EC 2.1.2.3): AArcSl_RS10850 (WP_119818929.1, 542 aa)
  (6R)-10-formyltetrahydrofolate + 5-amino-1-(5-phospho-beta-D-ribosyl)imidazole-4-carboxamide = 5-formamido-1-(5-phospho-D-ribosyl)imidazole-4-carboxamide + (6S)-5,6,7,8-tetrahydrofolate
- PurO, Archaeal IMP cyclohydrolase (COG3363; EC 3.5.4.10): AArcSl_RS15885 (WP_119821350.1, 214 aa)
  IMP + H2O = 5-formamido-1-(5-phospho-D-ribosyl)imidazole-4-carboxamide
- PurA, Adenylosuccinate synthase (COG0104; EC 6.3.4.4): AArcSl_RS10380 (WP_119818676.1, 451 aa)
  IMP + L-aspartate + GTP = N(6)-(1,2-dicarboxyethyl)-AMP + GDP + phosphate + 2 H(+)
- GuaB, IMP dehydrogenase/GMP reductase (COG0516; EC 1.1.1.205): AArcSl_RS10405 (WP_119818690.1, 361 aa), AArcSl_RS15790 (WP_119821314.1, 498 aa)
  IMP + NAD(+) + H2O = XMP + NADH + H(+)
- GuaA1, GMP synthase, glutamine amidotransferase domain (COG0518; EC 6.3.5.2): AArcSl_RS02840 (WP_119814745.1, 238 aa), AArcSl_RS03995 (WP_119815347.1, 183 aa)
  XMP + L-glutamine + ATP + H2O = GMP + L-glutamate + AMP + diphosphate + 2 H(+)
- GuaA2, GMP synthase, PP-ATPase domain/subunit (COG0519; EC 6.3.5.2): AArcSl_RS00250 (WP_119813594.1, 305 aa)
  XMP + L-glutamine + ATP + H2O = GMP + L-glutamate + AMP + diphosphate + 2 H(+)
Not found in this genome: PurN (COG0299), PurT (COG0027), PurU (COG0788), PurP (COG1759)
